# Tyrosine metabolism - Actinoalloteichus fjordicus
KEGG pathway acad00350
Organism: Actinoalloteichus fjordicus (Prokaryotes > Bacteria > Actinomycetota > Actinoalloteichus)
Projected from a reference pathway through KEGG orthologs, so not all of it need apply to this organism.
Class: Metabolism > Amino acid metabolism

Tyrosine degradation, tyrosine => homogentisate (module M00044, partly present)
1. L-Tyrosine <=> 3-(4-Hydroxyphenyl)pyruvate. L-Tyrosine + 2-Oxoglutarate <=> 3-(4-Hydroxyphenyl)pyruvate + L-Glutamate (R00734, EC 2.6.1.1, 2.6.1.9). Catalysed by aspartate aminotransferase: UA74_02820; histidinol-phosphate aminotransferase: UA74_00800, UA74_09890, UA74_25270.
2. 3-(4-Hydroxyphenyl)pyruvate => Homogentisate. 3-(4-Hydroxyphenyl)pyruvate + Oxygen <=> Homogentisate + CO2 (R02521, EC 1.13.11.27). Catalysed by 4-hydroxyphenylpyruvate dioxygenase: UA74_04005.
3. Homogentisate => 4-Maleylacetoacetate. Homogentisate + Oxygen <=> 4-Maleylacetoacetate (R02519, EC 1.13.11.5). Catalysed by homogentisate 1,2-dioxygenase: UA74_00530.
4. 4-Maleylacetoacetate => 4-Fumarylacetoacetate. Reaction R03181. No gene is listed for this step.
5. 4-Fumarylacetoacetate => Acetoacetate + Fumarate. Acetoacetate + Fumarate <=> 4-Fumarylacetoacetate + H2O (R01364, EC 3.7.1.2). Catalysed by fumarylacetoacetase: UA74_00540.

Further reactions
- 3,4-Dihydroxy-L-phenylalanine => Dopamine. 3,4-Dihydroxy-L-phenylalanine <=> Dopamine + CO2 (R02080, EC 4.1.1.28). Catalysed by aromatic-L-amino-acid/L-tryptophan decarboxylase: UA74_21300.
- L-Tyrosine => Tyramine. L-Tyrosine <=> Tyramine + CO2 (R00736, EC 4.1.1.28). Catalysed by aromatic-L-amino-acid/L-tryptophan decarboxylase: UA74_21300.
- Tyramine => 4-Hydroxyphenylacetaldehyde. Tyramine + H2O + Oxygen <=> 4-Hydroxyphenylacetaldehyde + Ammonia + Hydrogen peroxide (R02382, EC 1.4.3.4). Catalysed by monoamine oxidase: UA74_08520.
- Maleylpyruvate <=> 3-Fumarylpyruvate (R03868, EC 5.2.1.4). Catalysed by maleylpyruvate isomerase: UA74_21720.
- 4-Hydroxyphenylacetate => 3,4-Dihydroxyphenylacetate. 4-Hydroxyphenylacetate + Oxygen + NADH + H+ <=> 3,4-Dihydroxyphenylacetate + NAD+ + H2O (R02698, EC 1.14.14.9). Catalysed by 4-hydroxyphenylacetate 3-monooxygenase: UA74_20490.
- Succinate semialdehyde => Succinate. Succinate semialdehyde + NAD+ + H2O <=> Succinate + NADH + H+ (R00713, EC 1.2.1.16). Catalysed by succinate-semialdehyde dehydrogenase / glutarate-semialdehyde dehydrogenase: UA74_11640.
- Succinate semialdehyde => Succinate. Succinate semialdehyde + NADP+ + H2O <=> Succinate + NADPH + H+ (R00714, EC 1.2.1.16, 1.2.1.79). Catalysed by succinate-semialdehyde dehydrogenase / glutarate-semialdehyde dehydrogenase: UA74_11640.
- Dopamine => 3,4-Dihydroxyphenylacetaldehyde. Dopamine + H2O + Oxygen <=> 3,4-Dihydroxyphenylacetaldehyde + Ammonia + Hydrogen peroxide (R04300, EC 1.4.3.4). Catalysed by monoamine oxidase: UA74_08520.
- 3-Methoxytyramine => 3-Methoxy-4-hydroxyphenylacetaldehyde. 3-Methoxytyramine + H2O + Oxygen <=> 3-Methoxy-4-hydroxyphenylacetaldehyde + Hydrogen peroxide + Ammonia (R04890, EC 1.4.3.4). Catalysed by monoamine oxidase: UA74_08520.
- L-Noradrenaline => 3,4-Dihydroxymandelaldehyde. L-Noradrenaline + H2O + Oxygen <=> 3,4-Dihydroxymandelaldehyde + Ammonia + Hydrogen peroxide (R02532, EC 1.4.3.4). Catalysed by monoamine oxidase: UA74_08520.
- L-Normetanephrine => 3-Methoxy-4-hydroxyphenylglycolaldehyde. L-Normetanephrine + H2O + Oxygen <=> 3-Methoxy-4-hydroxyphenylglycolaldehyde + Ammonia + Hydrogen peroxide (R04893, EC 1.4.3.4). Catalysed by monoamine oxidase: UA74_08520.
- L-Adrenaline => 3,4-Dihydroxymandelaldehyde. L-Adrenaline + H2O + Oxygen <=> 3,4-Dihydroxymandelaldehyde + Methylamine + Hydrogen peroxide (R02919, EC 1.4.3.4). Catalysed by monoamine oxidase: UA74_08520.
- L-Metanephrine => 3-Methoxy-4-hydroxyphenylglycolaldehyde. L-Metanephrine + H2O + Oxygen <=> 3-Methoxy-4-hydroxyphenylglycolaldehyde + Hydrogen peroxide + Methylamine (R04894, EC 1.4.3.4). Catalysed by monoamine oxidase: UA74_08520.
- 3-Hydroxyphenylacetate => 3,4-Dihydroxyphenylacetate. 3-Hydroxyphenylacetate + Oxygen + NADH + H+ <=> 3,4-Dihydroxyphenylacetate + NAD+ + H2O (R03299, EC 1.14.14.9). Catalysed by 4-hydroxyphenylacetate 3-monooxygenase: UA74_20490.
